Organism: Zea mays
Source: CornCyc table of 20230103 (computationally predicted pathway/genome database)

Steps:
1. baicalin + H2O => baicalein + D-glucopyranuronate (EC 3.2.1.167)
   no enzyme is linked to this step in the database
2. baicalein + hydrogen peroxide => 6,7-dehydrobaicalein + 2 H2O (EC 1.11.1.7)
   enzyme: baicalein peroxidase, encoded by Zm00001eb238780, Zm00001eb278160, Zm00001eb417350

Genes (3): Zm00001eb238780, Zm00001eb278160, Zm00001eb417350

The pathway described above is: baicalein degradation (hydrogen peroxide detoxification)

Identifier: PWY-7214
Pathway class: Phenylpropanoid Derivative Degradation; Reactive Oxygen Species Degradation
Linked pathways: baicalin -> baicalein metabolism
Expected taxonomic range: Viridiplantae
Expected taxonomic range: Viridiplantae
References: PMID 12232215, 2152793, 20870416, 8593473, 10858442, 9575222, 10473572, 2643477

Summary (from the reference record of this pathway):
The degradation of baicalein, a main flavone found in the genus Scutellaria, is part of a novel and rapid detoxification process of hydrogen peroxide generated in oxidative bursts. Oxidative bursts are caused by mechanical damage or pathogen attacks and constitute a first response in plant defense [PMID 12232215]. Reactive oxygen species (ROS) are known to inhibit spore germination of fungal pathogens and are generally recognized for lowering pathogen viability. However, if not maintained at a non-lethal level hydrogen peroxide may cause irreparable oxidative damage to its host. Except for the hypersensitive response, which causes the death of host cells and creates a barrier against pathogens [PMID 2152793], plants need to keep a low level of ROS through the enzymatic action of peroxidases and catalases [PMID 20870416]. The first step in the pathway is the deglucuronidation of baicalin to baicalein catalyzed by the baicalin β-D-glucuronidase (baicalinase) (see baicalein metabolism), [PMID 8593473], [PMID 10858442]. This reaction produces baicalein which is an potent antifungal and antiviral agent. In addition baicalein is, besides luteolin, also the only substrate for anionic cell-wall associated peroxidases which catalyze its oxidation to 6,7-dehydrobaicalein. Three baicalein specific peroxidases have been cloned and characterized to date [PMID 9575222] [PMID 10473572]. Peroxidase 1 is special in a sense that, upon stress, it not only acts as an enzyme but also as an structural protein that covalently cross-links with lignincellulose and in doing so reinforces the stability of the cell wall. In the presence of hydrogen peroxide peroxidase 1 becomes insoluble, hence, acts like defense-related structural proteins (extensins and proline-rich proteins) [PMID 2643477]. This reaction is catalyzed by peroxidase itself and efficiently consummates hydrogen peroxide. The other two baicalein specific peroxidases (peroxidase 2 and 3) remain soluble upon stress, hence act not as structural proteins but also efficiently detoxify hydrogen peroxide. The pathway is activated in a short time after exposure to stress. It was proposed that the constitutive presence of the peroxidases and the substrates, i.e. baicalein allow for such a rapid response as the peroxidases are not up-regulated under stress [PMID 10473572].
